Organism: Petasospora fabianii. Proteins placed by automatic annotation (unreviewed entries).

Other members. Genes: BON22_0139 (A0A061AVC1), BON22_2761 (A0A061AZ77), NCS6 (BON22_3989, A0A061B2Q5), BON22_4960 (A0A061BEN2), URM1 (BON22_5019, A0A1V2KZR9), UBA4 (BON22_4250, A0A1V2L4M1), NCS2 (BON22_1949, A0A1V2L8J4), BON22_2186 (A0A1V2LAB2), BON22_1376 (A0A1V2LAD9)

Pathway: 5-methoxycarbonylmethyl-2-thiouridine-tRNA biosynthesis (trna modification) in Petasospora fabianii.
